# RNA polymerase - Maniola jurtina (meadow brown)
KEGG pathway mju03020
Organism: Maniola jurtina (meadow brown) (Eukaryotes > Animals > Insects > Lepidoptera)
Genes are placed on KEGG's reference pathway by orthology. The organism may not use every step.
Class: Genetic Information Processing > Transcription

Genes
* RpII140 (123880852): DNA-directed RNA polymerase II subunit RPB2 [K03010; EC 2.7.7.6]
* RpII215 (123875071): DNA-directed RNA polymerase II subunit RPB1 [K03006; EC 2.7.7.6]
* RpII33 (123875213): DNA-directed RNA polymerase II subunit RPB3 [K03011]
* Rpb11 (123878472): DNA-directed RNA polymerase II subunit RPB11 [K03008]
* Polr2D (123872493): DNA-directed RNA polymerase II subunit Rpb4 [K03012]
* Rpb7 (123874849): DNA-directed RNA polymerase II subunit RPB7 [K03015]
* RpII15 (123864973): DNA-directed RNA polymerase II subunit RPB9 [K03017]
* Polr2M (123881177): uncharacterized protein LOC123881177 [K21987]
* RpIII128 (123879218): DNA-directed RNA polymerase III subunit RPC2 [K03021; EC 2.7.7.6]
* Polr3A (123874930): DNA-directed RNA polymerase III subunit RPC1 isoform X1 [K03018; EC 2.7.7.6]
* l(2)37Cg (123866234): probable DNA-directed RNA polymerases I and III subunit RPAC2 [K03020]
* Polr1C (123875111): DNA-directed RNA polymerases I and III subunit RPAC1 [K03027]
* Polr3C (123876414): DNA-directed RNA polymerase III subunit RPC3 [K03023]
* RpIIIC53 (123877033): DNA-directed RNA polymerase III subunit RPC4 isoform X1 [K03026]
* Polr3E (123872115): DNA-directed RNA polymerase III subunit RPC5 [K14721]
* Polr3F (123874721): probable DNA-directed RNA polymerase III subunit RPC6 [K03025]
* Polr3G (123868246): DNA-directed RNA polymerase III subunit RPC7-like [K03024]
* Polr3H (123868129): DNA-directed RNA polymerase III subunit RPC8 [K03022]
* 123881197: DNA-directed RNA polymerase III subunit RPC9-like [K25304]
* Polr3K (123870834): DNA-directed RNA polymerase III subunit RPC10 [K03019]
* RpI135 (123877779): DNA-directed RNA polymerase I subunit RPA2 [K03002; EC 2.7.7.6]
* RpI1 (123872786): DNA-directed RNA polymerase I subunit RPA1 [K02999; EC 2.7.7.6]
* RpI12 (123869000): DNA-directed RNA polymerase I subunit RPA12 [K03000]
* Polr1F (123872194): DNA-directed RNA polymerase I subunit RPA43 [K03004]
* Rpb5 (123875484): DNA-directed RNA polymerases I, II, and III subunit RPABC1 isoform X1 [K03013]
* RpII18 (123876645): DNA-directed RNA polymerases I, II, and III subunit RPABC2 [K03014]
* Rpb8 (123878899): DNA-directed RNA polymerases I, II, and III subunit RPABC3 [K03016]
* Rpb12 (123876077): DNA-directed RNA polymerases I, II, and III subunit RPABC4 [K03009]
* Rpb10 (123877348): DNA-directed RNA polymerases I, II, and III subunit RPABC5 [K03007]
